Carbohydrate-active enzymes of one genome, by CAZy family (locus or protein name [GenBank protein]).
Glycoside Hydrolases (GH) in 44 proteins; GlycosylTransferases (GT) in 50 proteins; Carbohydrate Esterases (CE) in 7 proteins; Carbohydrate-Binding Modules (CBM) in 3 proteins

GH2 (1): ACNQFP_21580 [XPI69947.1]
GH3 (2): ACNQFP_07165 [XPI71520.1]; ACNQFP_19965 [XPI69660.1]
GH13 (5): ACNQFP_08300 [XPI71722.1]; ACNQFP_04130 (TreS) [XPI70966.1]; ACNQFP_13815 (TreZ) [XPI68551.1]; ACNQFP_13780 (TreY) [XPI68544.1]; ACNQFP_08690 [XPI71787.1]
GH15 (4): ACNQFP_02675 (OtsB) [XPI70706.1]; ACNQFP_04695 (fragment) [XPI72353.1]; ACNQFP_04785 (fragment) [XPI71083.1]; ACNQFP_14755 [XPI68714.1]
GH19 (1): ACNQFP_11490 [XPI72282.1]
GH23 (1): ACNQFP_24165 [XPI72665.1]
GH25 (1): ACNQFP_25335 [XPI73033.1]
GH39 (2): ACNQFP_19725 [XPI69616.1]; ACNQFP_19715 [XPI69614.1]
GH57 (1): ACNQFP_15100 [XPI72465.1]
GH63 (1): ACNQFP_22920 (GgH) [XPI70189.1]
GH65 (1): ACNQFP_12065 [XPI68229.1]
GH76 (1): ACNQFP_19060 [XPI69497.1]
GH77 (1): ACNQFP_07830 (MalQ) [XPI71636.1]
GH88 (1): ACNQFP_21180 [XPI69870.1]
GH140 (1): ACNQFP_20470 [XPI69748.1]
GH178 (1): ACNQFP_03850 [XPI70917.1]
GH183 (2): ACNQFP_02095 (fragment) [XPI72317.1]; ACNQFP_16550 [XPI69038.1]
GHnc (14): ACNQFP_24750 [XPI72953.1]; ACNQFP_05540 [XPI72359.1]; ACNQFP_01360 [XPI70482.1]; ACNQFP_16590 [XPI69046.1]; ACNQFP_06510 [XPI71400.1]; ACNQFP_15510 [XPI68843.1]; ACNQFP_06505 [XPI71399.1]; ACNQFP_05345 [XPI71188.1]; ACNQFP_06285 [XPI71359.1]; ACNQFP_19795 [XPI69630.1]; ACNQFP_05665 [XPI71245.1]; ACNQFP_17985 [XPI69300.1]; ACNQFP_04385 [XPI71013.1]; ACNQFP_11255 [XPI72243.1]
GT1 (3): ACNQFP_09715 [XPI71972.1]; ACNQFP_06975 [XPI71484.1]; ACNQFP_16300 [XPI68991.1]
GT2 (9): ACNQFP_14010 [XPI68587.1]; ACNQFP_12515 [XPI68306.1]; ACNQFP_01040 [XPI70421.1]; ACNQFP_01085 [XPI70430.1]; ACNQFP_00875 [XPI70390.1]; ACNQFP_04165 [XPI70972.1]; ACNQFP_19785 [XPI69628.1]; ACNQFP_15905 [XPI68915.1]; ACNQFP_17265 (MftF) [XPI69173.1]
GT4 (14): ACNQFP_18830 [XPI69454.1]; ACNQFP_19770 [XPI69625.1]; ACNQFP_20010 [XPI69669.1]; ACNQFP_18240 [XPI69348.1]; ACNQFP_19705 [XPI69612.1]; ACNQFP_17995 (MshA) [XPI69302.1]; ACNQFP_19360 [XPI69554.1]; ACNQFP_15105 [XPI68774.1]; ACNQFP_17685 [XPI69246.1]; ACNQFP_10205 [XPI72053.1]; ACNQFP_14090 [XPI68602.1]; ACNQFP_03840 [XPI70915.1]; ACNQFP_06465 (GlgA) [XPI71391.1]; ACNQFP_19690 [XPI69609.1]
GT20 (2): ACNQFP_03280 [XPI70818.1]; ACNQFP_18220 [XPI69344.1]
GT28 (1): ACNQFP_13930 (MurG) [XPI68572.1]
GT35 (1): ACNQFP_08305 (GlgP) [XPI71723.1]
GT39 (1): ACNQFP_05280 [XPI71175.1]
GT51 (3): ACNQFP_02180 [XPI72320.1]; ACNQFP_22765 [XPI70160.1]; ACNQFP_22720 [XPI72550.1]
GT53 (3): ACNQFP_00935 [XPI70400.1]; ACNQFP_00940 [XPI70401.1]; ACNQFP_15190 [XPI68791.1]
GT81 (1): ACNQFP_06440 [XPI71386.1]
GT83 (1): ACNQFP_01045 [XPI70422.1]
GT85 (1): ACNQFP_00990 [XPI70411.1]
GT87 (3): ACNQFP_06305 [XPI71362.1]; ACNQFP_00255 [XPI70280.1]; ACNQFP_21800 [XPI69988.1]
GT89 (1): ACNQFP_00890 (ZomB) [XPI70392.1]
GT119 (3): ACNQFP_13935 (FtsW) [XPI72447.1]; ACNQFP_00190 [XPI70269.1]; ACNQFP_07475 [XPI71573.1]
GTnc (3): ACNQFP_18835 [XPI69455.1]; ACNQFP_11615 [XPI72306.1]; ACNQFP_18840 [XPI69456.1]
CE1 (3): ACNQFP_04065 [XPI70956.1]; ACNQFP_00895 [XPI70393.1]; ACNQFP_00900 [XPI70394.1]
CE4 (1): ACNQFP_18905 [XPI69468.1]
CE14 (3): ACNQFP_05680 (McA) [XPI71248.1]; ACNQFP_07755 [XPI71622.1]; ACNQFP_06335 (MshB) [XPI71368.1]
CBM48+GH13 (3): ACNQFP_15155 (GlgX) [XPI68784.1]; ACNQFP_08295 (GlgB) [XPI71721.1]; ACNQFP_13775 (GlgX) [XPI68543.1]

Name of this entry: Rhodococcus pyridinivorans FL1.